Organism: Aspergillus steynii IBT 23096. Proteins placed by automatic annotation (unreviewed entries).

Sub-pathway: lanosterol from farnesyl diphosphate
Step 1 of 3: squalene synthase (EC 2.5.1.21). Genes: P170DRAFT_350792 (A0A2I2GFG4)
  2 (2E,6E)-farnesyl diphosphate + NADPH + H(+) = squalene + 2 diphosphate + NADP(+) [RHEA:32295]
  2 (2E,6E)-farnesyl diphosphate + NADH + H(+) = squalene + 2 diphosphate + NAD(+) [RHEA:32299]
Step 2 of 3: squalene monooxygenase (EC 1.14.14.17). Genes: P170DRAFT_371800 (A0A2I2GL87)
  squalene + reduced [NADPH--hemoprotein reductase] + O2 = (S)-2,3-epoxysqualene + oxidized [NADPH--hemoprotein reductase] + H2O + H(+) [RHEA:25282]

Pathway: lanosterol biosynthesis (terpene metabolism) in Aspergillus steynii IBT 23096.
